Pathway: Fatty acid degradation - Helicoverpa armigera (cotton bollworm)
KEGG pathway haw00071
Organism: Helicoverpa armigera (cotton bollworm) (Eukaryotes > Animals > Insects > Lepidoptera)
Genes are placed on KEGG's reference pathway by orthology. The organism may not use every step.
Class: Metabolism > Lipid metabolism

beta-Oxidation (module M00087, complete in this genome)
1. Palmitoyl-CoA => trans-Hexadec-2-enoyl-CoA. Palmitoyl-CoA + FAD <=> trans-Hexadec-2-enoyl-CoA + FADH2 (R01279, EC 1.3.8.7). Catalysed by acyl-CoA dehydrogenase: Mcad (110373858).
2. trans-Hexadec-2-enoyl-CoA <=> (S)-3-Hydroxyhexadecanoyl-CoA. (S)-3-Hydroxyhexadecanoyl-CoA <=> trans-Hexadec-2-enoyl-CoA + H2O (R04738, EC 4.2.1.17). Catalysed by enoyl-CoA hydratase: 110377936, 135116606; enoyl-CoA hydratase / long-chain 3-hydroxyacyl-CoA dehydrogenase: Mtpalpha (110371935).
3. (S)-3-Hydroxyhexadecanoyl-CoA <=> 3-Oxopalmitoyl-CoA. (S)-3-Hydroxyhexadecanoyl-CoA + NAD+ <=> 3-Oxopalmitoyl-CoA + NADH + H+ (R04737, EC 1.1.1.211, 1.1.1.35). Catalysed by 3-hydroxyacyl-CoA dehydrogenase: 3HCD (110380255), 110380259; enoyl-CoA hydratase / long-chain 3-hydroxyacyl-CoA dehydrogenase: Mtpalpha.
4. 3-Oxopalmitoyl-CoA <=> Tetradecanoyl-CoA + Acetyl-CoA. Tetradecanoyl-CoA + Acetyl-CoA <=> CoA + 3-Oxopalmitoyl-CoA (R03991, EC 2.3.1.16). Catalysed by acetyl-CoA acyltransferase: Mtpbeta (110379151).
5. Tetradecanoyl-CoA => trans-Tetradec-2-enoyl-CoA. Tetradecanoyl-CoA + FAD <=> trans-Tetradec-2-enoyl-CoA + FADH2 (R03990, EC 1.3.8.7). Catalysed by acyl-CoA dehydrogenase: Mcad.
6. trans-Tetradec-2-enoyl-CoA <=> (S)-3-Hydroxytetradecanoyl-CoA. (S)-3-Hydroxytetradecanoyl-CoA <=> trans-Tetradec-2-enoyl-CoA + H2O (R04740, EC 4.2.1.17). Catalysed by enoyl-CoA hydratase: 110377936, 135116606; enoyl-CoA hydratase / long-chain 3-hydroxyacyl-CoA dehydrogenase: Mtpalpha.
7. (S)-3-Hydroxytetradecanoyl-CoA <=> 3-Oxotetradecanoyl-CoA. (S)-3-Hydroxytetradecanoyl-CoA + NAD+ <=> 3-Oxotetradecanoyl-CoA + NADH (R04739, EC 1.1.1.211, 1.1.1.35). Catalysed by 3-hydroxyacyl-CoA dehydrogenase: 3HCD, 110380259; enoyl-CoA hydratase / long-chain 3-hydroxyacyl-CoA dehydrogenase: Mtpalpha.
8. 3-Oxotetradecanoyl-CoA <=> Lauroyl-CoA + Acetyl-CoA. Lauroyl-CoA + Acetyl-CoA <=> CoA + 3-Oxotetradecanoyl-CoA (R03858, EC 2.3.1.16). Catalysed by acetyl-CoA acyltransferase: Mtpbeta.
9. Lauroyl-CoA => 2-trans-Dodecenoyl-CoA. Lauroyl-CoA + FAD <=> 2-trans-Dodecenoyl-CoA + FADH2 (R03857, EC 1.3.8.7). Catalysed by acyl-CoA dehydrogenase: Mcad.
10. 2-trans-Dodecenoyl-CoA <=> (S)-3-Hydroxydodecanoyl-CoA. (S)-3-Hydroxydodecanoyl-CoA <=> 2-trans-Dodecenoyl-CoA + H2O (R04170, EC 4.2.1.17). Catalysed by enoyl-CoA hydratase: 110377936, 135116606; enoyl-CoA hydratase / long-chain 3-hydroxyacyl-CoA dehydrogenase: Mtpalpha.
11. (S)-3-Hydroxydodecanoyl-CoA <=> 3-Oxododecanoyl-CoA. (S)-3-Hydroxydodecanoyl-CoA + NAD+ <=> 3-Oxododecanoyl-CoA + NADH + H+ (R04741, EC 1.1.1.211, 1.1.1.35). Catalysed by 3-hydroxyacyl-CoA dehydrogenase: 3HCD, 110380259; enoyl-CoA hydratase / long-chain 3-hydroxyacyl-CoA dehydrogenase: Mtpalpha.
12. 3-Oxododecanoyl-CoA <=> Decanoyl-CoA + Acetyl-CoA. Decanoyl-CoA + Acetyl-CoA <=> CoA + 3-Oxododecanoyl-CoA (R04742, EC 2.3.1.16). Catalysed by acetyl-CoA acyltransferase: Mtpbeta.
13. Decanoyl-CoA => trans-Dec-2-enoyl-CoA. Decanoyl-CoA + FAD <=> trans-Dec-2-enoyl-CoA + FADH2 (R04754, EC 1.3.8.7). Catalysed by acyl-CoA dehydrogenase: Mcad.
14. trans-Dec-2-enoyl-CoA <=> (S)-Hydroxydecanoyl-CoA. (S)-Hydroxydecanoyl-CoA <=> trans-Dec-2-enoyl-CoA + H2O (R04744, EC 4.2.1.17). Catalysed by enoyl-CoA hydratase: 110377936, 135116606; enoyl-CoA hydratase / long-chain 3-hydroxyacyl-CoA dehydrogenase: Mtpalpha.
15. (S)-Hydroxydecanoyl-CoA <=> 3-Oxodecanoyl-CoA. (S)-Hydroxydecanoyl-CoA + NAD+ <=> 3-Oxodecanoyl-CoA + NADH + H+ (R04743, EC 1.1.1.211, 1.1.1.35). Catalysed by 3-hydroxyacyl-CoA dehydrogenase: 3HCD, 110380259; enoyl-CoA hydratase / long-chain 3-hydroxyacyl-CoA dehydrogenase: Mtpalpha.
16. 3-Oxodecanoyl-CoA <=> Octanoyl-CoA + Acetyl-CoA. Octanoyl-CoA + Acetyl-CoA <=> CoA + 3-Oxodecanoyl-CoA (R03778, EC 2.3.1.16). Catalysed by acetyl-CoA acyltransferase: Mtpbeta.
17. Octanoyl-CoA => trans-Oct-2-enoyl-CoA. Octanoyl-CoA + FAD <=> trans-Oct-2-enoyl-CoA + FADH2 (R03777, EC 1.3.8.7). Catalysed by acyl-CoA dehydrogenase: Mcad.
18. trans-Oct-2-enoyl-CoA <=> (S)-3-Hydroxyoctanoyl-CoA. (S)-3-Hydroxyoctanoyl-CoA <=> trans-Oct-2-enoyl-CoA + H2O (R04746, EC 4.2.1.17). Catalysed by enoyl-CoA hydratase: 110377936, 135116606; enoyl-CoA hydratase / long-chain 3-hydroxyacyl-CoA dehydrogenase: Mtpalpha.
19. (S)-3-Hydroxyoctanoyl-CoA <=> 3-Oxooctanoyl-CoA. (S)-3-Hydroxyoctanoyl-CoA + NAD+ <=> 3-Oxooctanoyl-CoA + NADH + H+ (R04745, EC 1.1.1.211, 1.1.1.35). Catalysed by 3-hydroxyacyl-CoA dehydrogenase: 3HCD, 110380259; enoyl-CoA hydratase / long-chain 3-hydroxyacyl-CoA dehydrogenase: Mtpalpha.
20. 3-Oxooctanoyl-CoA <=> Hexanoyl-CoA + Acetyl-CoA. Hexanoyl-CoA + Acetyl-CoA <=> CoA + 3-Oxooctanoyl-CoA (R04747, EC 2.3.1.16). Catalysed by acetyl-CoA acyltransferase: Mtpbeta.
21. Hexanoyl-CoA => trans-Hex-2-enoyl-CoA. Hexanoyl-CoA + FAD <=> trans-Hex-2-enoyl-CoA + FADH2 (R04751, EC 1.3.8.1, 1.3.8.5, 1.3.8.7). Catalysed by butyryl-CoA dehydrogenase: Arc42 (110370948); acyl-CoA dehydrogenase: Mcad; short-chain 2-methylacyl-CoA dehydrogenase: Acade (110372345).
22. trans-Hex-2-enoyl-CoA <=> (S)-Hydroxyhexanoyl-CoA. (S)-Hydroxyhexanoyl-CoA <=> trans-Hex-2-enoyl-CoA + H2O (R04749, EC 4.2.1.17). Catalysed by enoyl-CoA hydratase: 110377936, 135116606; enoyl-CoA hydratase / long-chain 3-hydroxyacyl-CoA dehydrogenase: Mtpalpha.
23. (S)-Hydroxyhexanoyl-CoA <=> 3-Oxohexanoyl-CoA. (S)-Hydroxyhexanoyl-CoA + NAD+ <=> 3-Oxohexanoyl-CoA + NADH + H+ (R04748, EC 1.1.1.211, 1.1.1.35). Catalysed by 3-hydroxyacyl-CoA dehydrogenase: 3HCD, 110380259; enoyl-CoA hydratase / long-chain 3-hydroxyacyl-CoA dehydrogenase: Mtpalpha.
24. 3-Oxohexanoyl-CoA <=> Butanoyl-CoA + Acetyl-CoA. Acetyl-CoA + Butanoyl-CoA <=> CoA + 3-Oxohexanoyl-CoA (R01177, EC 2.3.1.16, 2.3.1.9). Catalysed by acetyl-CoA C-acetyltransferase: Acat1 (110370258); acetyl-CoA acyltransferase: Mtpbeta.
25. Butanoyl-CoA => Crotonoyl-CoA. Butanoyl-CoA + FAD <=> FADH2 + Crotonoyl-CoA (R01175, EC 1.3.8.1, 1.3.8.7). Catalysed by butyryl-CoA dehydrogenase: Arc42; acyl-CoA dehydrogenase: Mcad; short-chain 2-methylacyl-CoA dehydrogenase: Acade.
26. Crotonoyl-CoA <=> (S)-3-Hydroxybutanoyl-CoA. (S)-3-Hydroxybutanoyl-CoA <=> Crotonoyl-CoA + H2O (R03026, EC 4.2.1.17). Catalysed by enoyl-CoA hydratase: 110377936, 135116606; enoyl-CoA hydratase / long-chain 3-hydroxyacyl-CoA dehydrogenase: Mtpalpha.
27. (S)-3-Hydroxybutanoyl-CoA <=> Acetoacetyl-CoA. (S)-3-Hydroxybutanoyl-CoA + NAD+ <=> Acetoacetyl-CoA + NADH + H+ (R01975, EC 1.1.1.35). Catalysed by 3-hydroxyacyl-CoA dehydrogenase: 3HCD, 110380259.
28. Acetoacetyl-CoA <=> Acetyl-CoA. 2 Acetyl-CoA <=> CoA + Acetoacetyl-CoA (R00238, EC 2.3.1.16, 2.3.1.9). Catalysed by acetyl-CoA C-acetyltransferase: Acat1; acetyl-CoA acyltransferase: Mtpbeta.

Further reactions
  Hexadecanoic acid <=> Palmitoyl-CoA. ATP + Hexadecanoic acid + CoA <=> AMP + Palmitoyl-CoA + Diphosphate (R01280, EC 6.2.1.3). Catalysed by long-chain-fatty-acid---CoA ligase: 110376104, Acsl (110382388); long-chain-fatty-acid---CoA ligase: 110375114.
  L-Palmitoylcarnitine => Palmitoyl-CoA. Palmitoyl-CoA + L-Carnitine <=> CoA + L-Palmitoylcarnitine (R01923, EC 2.3.1.21). Catalysed by carnitine O-palmitoyltransferase 1, liver isoform: whd (110378205); carnitine O-palmitoyltransferase 2: CPT2 (110370720).
  Glutaryl-CoA => Crotonoyl-CoA. Glutaryl-CoA + FAD <=> FADH2 + Crotonoyl-CoA + CO2 (R02487, EC 1.3.8.6). Catalysed by glutaryl-CoA dehydrogenase: 110374786.
  cis,cis-3,6-Dodecadienoyl-CoA <=> trans,cis-Lauro-2,6-dienoyl-CoA (R04756, EC 5.3.3.8). Catalysed by Delta3-Delta2-enoyl-CoA isomerase: 110378374; Delta3-Delta2-enoyl-CoA isomerase: Dci (110370044).
  Primary alcohol <=> Aldehyde. Primary alcohol + NAD+ <=> Aldehyde + NADH + H+ (R00623, EC 1.1.1.1). Catalysed by S-(hydroxymethyl)glutathione dehydrogenase / alcohol dehydrogenase: Fdh (110375565).
  Aldehyde <=> Fatty acid. Aldehyde + NAD+ + H2O <=> Fatty acid + NADH + H+ (R00631, EC 1.2.1.3). Catalysed by aldehyde dehydrogenase (NAD+): 110370693, 110370694, Aldh-III (110378313), 110384035, 110384036, Aldh (110384215); aldehyde dehydrogenase family 7 member A1: Aldh7A1 (110372538).

Modules complete in this genome
  beta-Oxidation, acyl-CoA synthesis (M00086)
  beta-Oxidation (M00087)
